Phenylalanine, tyrosine and tryptophan biosynthesis in Apis mellifera
Subsystem of Path2Models BMID000000141455, a genome-scale metabolic model of Apis mellifera. It holds 8 reactions and 3 genes.
The model assigns no subsystems; reactions are grouped by the KEGG pathway of their KEGG reaction, so a group may be only a fragment of its pathway. Arrows are two-way because the pipeline did not curate directions.

reaction | equation | compartment | EC | gene rule | PMID
MNXR32168_i: L-Phenylalanine:2-oxoglutarate aminotransferase | 2-oxoglutarate + L-phenylalanine <-> keto-phenylpyruvate + L-glutamate | intracellular | 2.6.1.1, 2.6.1.24, 2.6.1.42, 2.6.1.5, 2.6.1.57, 2.6.1.58, 2.6.1.60, 2.6.1.7, 2.6.1.9 | Tat or Got2 | -
MNXR32524_i: L-tyrosine:2-oxoglutarate aminotransferase | 2-oxoglutarate + L-tyrosine zwitterion <-> 3-(4-hydroxyphenyl)pyruvate + L-glutamate | intracellular | 2.6.1.1, 2.6.1.5, 2.6.1.57, 2.6.1.9 | Tat or Got2 | -
MNXR14134_i: L-Tyrosine:oxygen oxidoreductase (deaminating) | H(+) + H2O + dioxygen + L-tyrosine zwitterion <-> H(+) + NH4(+) + 3-(4-hydroxyphenyl)pyruvate + hydrogen peroxide | intracellular | 1.4.3.2 | Got2 or Tat | -
MNXR18726_i: L-tyrosine:pyruvate aminotransferase | pyruvate + L-tyrosine zwitterion <-> 3-(4-hydroxyphenyl)pyruvate + L-alanine zwitterion | intracellular | 2.6.1.58 | Got2 or Tat | -
MNXR8072_i: L-phenylalanine:pyruvate aminotransferase | pyruvate + L-phenylalanine <-> keto-phenylpyruvate + L-alanine zwitterion | intracellular | 2.6.1.58 | Got2 or Tat | -
MNXR7121_i: L-phenylalanine:NAD+ oxidoreductase (deaminating) | H2O + NAD(+) + L-phenylalanine <-> H(+) + NADH(2-) + NH4(+) + keto-phenylpyruvate | intracellular | 1.4.1.20, 1.4.1.9 | Got2 or Tat | -
MNXR10200_i: L-Phenylalanine:oxygen oxidoreductase (deaminating) | H2O + dioxygen + L-phenylalanine <-> NH4(+) + keto-phenylpyruvate + hydrogen peroxide | intracellular | 1.4.3.2 | Got2 or Tat | -
MNXR4243_i: L-Phenylalanine,tetrahydrobiopterin:oxygen oxidoreductase (4-hydroxylating) | 5,6,7,8-tetrahydrobiopterin + dioxygen + L-phenylalanine <-> H2O + D-erythro-7,8-dihydrobiopterin + L-tyrosine zwitterion | intracellular | 1.14.16.1 | LOC408622 | -